Organism: Lupinus albus
Source: MapMan bin assignment (PLAZA 5.0)

Genes assigned to this bin (1):
- Lalb_Chr17g0343451

MapMan bin: RNA biosynthesis > RNA polymerase III-dependent transcription > TFIIIe transcription factor complex > component RPC34
Identifier: 15.4.5.2
Parent bin: RNA biosynthesis > RNA polymerase III-dependent transcription > TFIIIe transcription factor complex
